Pathway: Efferocytosis - Shewanella avicenniae
KEGG pathway savi04148
Organism: Shewanella avicenniae (Prokaryotes > Bacteria > other Gammaproteobacteria > Shewanella)
Derived from the reference map by orthology, which does not show that the pathway is active here.
Only part of this genome's gene assignments is listed here.
Class: Cellular Processes > Transport and catabolism

[Genes]
  petA (JYB87_03545): ubiquinol-cytochrome c reductase iron-sulfur subunit [K00411; EC 7.1.1.8]
